DTTP biosynthesis in Edaphosphingomonas laterariae

Class: Pyrimidine metabolism. Proteins placed by automatic annotation (unreviewed entries).

Member: thymidylate synthase (EC 2.1.1.45). Genes: thyA (SAMN06295912_10812, A0A239F1C8)
  dUMP + (6R)-5,10-methylene-5,6,7,8-tetrahydrofolate = 7,8-dihydrofolate + dTMP [RHEA:12104]
